Organism: Aspergillus transmontanensis. Proteins placed by automatic annotation (unreviewed entries).

Member: glutamate synthase (NADH) (EC 1.4.1.14). Genes: BDV41DRAFT_41201 (A0A5N6VHK7)
  2 L-glutamate + NAD(+) = L-glutamine + 2-oxoglutarate + NADH + H(+) [RHEA:13753]

Pathway: nitrogen metabolism (energy metabolism) in Aspergillus transmontanensis.
